CDP-diacylglycerol biosynthesis III in Chlorella ohadii
Subsystem of Chlorella Ohadii GEM (fayazsoleymani/c_ohadii_GEM), a genome-scale metabolic model of Chlorella ohadii. It holds 3 reactions and 6 genes.

reaction | equation | compartment | EC | gene rule | PMID
1-ACYLGLYCEROL-3-P-ACYLTRANSFER-RXN: acyl-[acp]:1-acyl-sn-glycerol-3-phosphate 2-O-acyltransferase;lysophosphatidate acyltransferase;1-acyl-sn-gylcerol-3-phosphate acyl transferase;1-acylglycerol-3-phosphate acyltransferase | ACYL-ACP + ACYL-SN-GLYCEROL-3P -> L-PHOSPHATIDATE + Acyl-carrier protein | endoplasmicReticulum | 2.3.1.51 | KAI7838407.1 | -
CDPDIGLYSYN-RXN: phosphatidate cytidylyltransferase;CTP:phosphatidate cytidyltransferase;CDP-diacylglycerol synthase | CTP + L-PHOSPHATIDATE + H+ -> CDPDIACYLGLYCEROL + diphosphate | endoplasmicReticulum | 2.7.7.41 | KAI7843445.1 or KAI7835882.1 or KAI7838586.1 | -
GLYC3PDEHYDROGBIOSYN-RXN: glycerol-3-phosphate dehydrogenase_mitochondrion | H+ + NADH-P-OR-NOP + glycerone phosphate -> NAD-P-OR-NOP + sn-glycerol 3-phosphate | mitochondrion | 1.1.1.94 | KAI7838019.1 or KAI7837256.1 | -

Genes: KAI7843445.1, KAI7835882.1, KAI7838586.1, KAI7838407.1, KAI7838019.1, KAI7837256.1